Organism: Spirodela polyrhiza
Source: MapMan bin assignment (PLAZA 5.0)

Genes assigned to this bin (1):
- Spipo11G0059400

MapMan bin: Clade-specific metabolism > Brassicaceae > glucosinolate biosynthesis > methylthioalkylmalate isomerase heterodimer > large subunit
Identifier: 30.1.1.3.1
Parent bin: Clade-specific metabolism > Brassicaceae > glucosinolate biosynthesis > methylthioalkylmalate isomerase heterodimer
